# Virion - Ebolavirus, Lyssavirus and Morbillivirus - Leucoraja erinaceus (little skate)
KEGG pathway leri03265
Organism: Leucoraja erinaceus (little skate) (Eukaryotes > Animals > other Vertebrates > Cartilaginous fishes)
Projected from a reference pathway through KEGG orthologs, so not all of it need apply to this organism.
Class: Genetic Information Processing > Information processing in viruses

[Genes]
  129710372: tumor necrosis factor receptor superfamily member 16 [K02583]
  129714868: tumor necrosis factor receptor superfamily member 16 [K02583]
  chrna1 (129698731): nicotinic acetylcholine receptor alpha-1 [K04803]
  129702496: neural cell adhesion molecule [K06491]
  ncam1a (129712315): neural cell adhesion molecule [K06491]
  129693977: C-type lectin domain family 4 member L/M [K06563]
  nectin4a (129708720): poliovirus receptor-related 4 [K06593]
  129714477: asialoglycoprotein receptor 1 [K10063]
  npc1 (129696395): NPC intracellular cholesterol transporter 1 [K12385]
